Pathway: Butanoate metabolism - Streptococcus parasuis
KEGG pathway spab00650
Organism: Streptococcus parasuis (Prokaryotes > Bacteria > Bacilli > Streptococcus)
Genes are placed on KEGG's reference pathway by orthology. The organism may not use every step.
Class: Metabolism > Carbohydrate metabolism

## Reactions
  Acetyl-CoA <=> Acetoacetyl-CoA. 2 Acetyl-CoA <=> CoA + Acetoacetyl-CoA (R00238, EC 2.3.1.9). Catalysed by acetyl-CoA C-acetyltransferase: KQ224_09305.
  Acetoacetyl-CoA + Acetyl-CoA => (S)-3-Hydroxy-3-methylglutaryl-CoA. (S)-3-Hydroxy-3-methylglutaryl-CoA + CoA <=> Acetyl-CoA + H2O + Acetoacetyl-CoA (R01978, EC 2.3.3.10). Catalysed by hydroxymethylglutaryl-CoA synthase: KQ224_09300.
  Pyruvate => Acetyl-CoA. Acetyl-CoA + Formate <=> CoA + Pyruvate (R00212, EC 2.3.1.54). Catalysed by formate C-acetyltransferase: pflB (KQ224_08045).
  Pyruvate => (S)-2-Acetolactate. (S)-2-Acetolactate + CO2 <=> 2 Pyruvate (R00226, EC 2.2.1.6). Catalysed by acetolactate synthase I/II/III large subunit: KQ224_08745; acetolactate synthase I/III small subunit: ilvN (KQ224_08750).
  (S)-2-Acetolactate => (R)-Acetoin. (S)-2-Acetolactate <=> (R)-Acetoin + CO2 (R02948, EC 4.1.1.5). Catalysed by acetolactate decarboxylase: budA (KQ224_10370).
  Butanal => Butanoyl-CoA. Butanal + CoA + NAD+ <=> Butanoyl-CoA + NADH + H+ (R01172, EC 1.2.1.10). Catalysed by acetaldehyde dehydrogenase / alcohol dehydrogenase: adhE (KQ224_08370).

## Compounds on the reference map, across all species
Pyruvate; Acetyl-CoA; L-Glutamate; 2-Oxoglutarate; Succinate; Succinyl-CoA; Fumarate; Methanol; Butanoyl-CoA; Acetoacetate; Acetone; Succinate semialdehyde; Butanoic acid; Acetoacetyl-CoA; 4-Aminobutanoate; (S)-3-Hydroxy-3-methylglutaryl-CoA; (R)-Malate; Diacetyl; (R)-Acetoin; Crotonoyl-CoA; 4-Hydroxybutanoic acid; (R)-3-Hydroxybutanoate; (S)-3-Hydroxybutanoyl-CoA; Maleic acid; Butanal; (S)-Acetoin; Propan-2-ol; Vinylacetyl-CoA; Glutaconyl-1-CoA; Butanoylphosphate; 2-Hydroxyglutarate; (R,R)-Butane-2,3-diol; (S,S)-Butane-2,3-diol; 2-Hydroxyglutaryl-CoA; (R)-3-Hydroxybutanoyl-CoA; (R)-3-((R)-3-Hydroxybutanoyloxy)butanoate; (S)-2-Acetolactate; 1-Butanol; Poly-beta-hydroxybutyrate; 3-Butynoate; 3-Butyn-1-al; 3-Butyn-1-ol; 4-Hydroxybutyryl-CoA; Methyl acetate; meso-2,3-Butanediol; Propane; Butane

## Related pathways
  Glycolysis / Gluconeogenesis; Citrate cycle (TCA cycle); Alanine, aspartate and glutamate metabolism; Arginine and proline metabolism; Pyruvate metabolism; Vitamin B6 metabolism
